Phenylpropanoid biosynthesis - Phaseolus vulgaris (common bean)
KEGG pathway pvu00940
Organism: Phaseolus vulgaris (common bean) (Eukaryotes > Plants > Eudicots > Pea family)
Derived from the reference map by orthology, which does not show that the pathway is active here.
Class: Metabolism > Biosynthesis of other secondary metabolites

Phenylpropanoids are a group of plant secondary metabolites derived from phenylalanine and having a wide variety of functions both as structural and signaling molecules. Phenylalanine is first converted to cinnamic acid by deamination. It is followed by hydroxylation and frequent methylation to generate coumaric acid and other acids with a phenylpropane (C6-C3) unit. Reduction of the CoA-activated carboxyl groups of these acids results in the corresponding aldehydes and alcohols. The alcohols are called monolignols, the starting compounds for biosynthesis of lignin.

[Monolignol biosynthesis, phenylalanine/tyrosine => monolignol (module M00039, complete in this genome)]
(1) L-Phenylalanine => trans-Cinnamate. L-Phenylalanine <=> trans-Cinnamate + Ammonia (R00697, EC 4.3.1.24). Catalysed by phenylalanine ammonia-lyase: 137814458, 137814459, 137825574, 137828483, 137828852, 137828859.
(2) trans-Cinnamate => 4-Coumarate. trans-Cinnamate + [Reduced NADPH---hemoprotein reductase] + Oxygen <=> 4-Coumarate + [Oxidized NADPH---hemoprotein reductase] + H2O (R02253, EC 1.14.14.91). Catalysed by trans-cinnamate 4-monooxygenase: 137823724, 137828645, C4H (137831574).
(3) New starting compound: L-Tyrosine => 4-Coumarate. Reaction R00737. No gene is listed for this step.
(4) 4-Coumarate => p-Coumaroyl-CoA. ATP + 4-Coumarate + CoA <=> AMP + Diphosphate + p-Coumaroyl-CoA (R01616, EC 6.2.1.12). Catalysed by 4-coumarate--CoA ligase: 137807343, 137807344, 4CL3 (137810326), 137811190, 137811386, 137819554, 137820861, 137820862, ACOS5 (137833072), 137835701, 137836109, 137837131.
(5) p-Coumaroyl-CoA => 4-Hydroxycinnamyl aldehyde. 4-Hydroxycinnamyl aldehyde + CoA + NADP+ <=> p-Coumaroyl-CoA + NADPH + H+ (R01615, EC 1.2.1.44). Catalysed by cinnamoyl-CoA reductase: 137818289, 137832288, 137832291, 137832308, 137834859, 137834860, 137834861, 137834862, 137834863, 137834864, 137834865, 137836078.
(6) 4-Hydroxycinnamyl aldehyde => 4-Coumaryl alcohol. 4-Hydroxycinnamyl aldehyde + NADPH + H+ <=> 4-Coumaryl alcohol + NADP+ (R07437, EC 1.1.1.195). Catalysed by cinnamyl-alcohol dehydrogenase: CAD9 (137812446), 137816311, 137827691, 137832738; cinnamyl-alcohol dehydrogenase: 137811760, 137811761, 137832006.
(7) From the product of step 4: p-Coumaroyl-CoA => 4-Coumaroylshikimate. p-Coumaroyl-CoA + Shikimate <=> CoA + 4-Coumaroylshikimate (R02416, EC 2.3.1.133). Catalysed by shikimate O-hydroxycinnamoyltransferase: 137805882, 137807242, 137810182, 137813929, 137813931, 137818308, 137831064, 137831202, 137831203, 137833052, 137835422, 137835423, 137836090.
(8) 4-Coumaroylshikimate => 5-O-Caffeoylshikimic acid. 4-Coumaroylshikimate + [Reduced NADPH---hemoprotein reductase] + Oxygen <=> 5-O-Caffeoylshikimic acid + [Oxidized NADPH---hemoprotein reductase] + H2O (R06582, EC 1.14.14.96). Catalysed by 5-O-(4-coumaroyl)-D-quinate 3'-monooxygenase: CYP98A3 (137813888).
(9) 5-O-Caffeoylshikimic acid => Caffeoyl-CoA. 5-O-Caffeoylshikimic acid + CoA <=> Caffeoyl-CoA + Shikimate (R07433, EC 2.3.1.133). Catalysed by shikimate O-hydroxycinnamoyltransferase: 137805882, 137807242, 137810182, 137813929, 137813931, 137818308, 137831064, 137831202, 137831203, 137833052, 137835422, 137835423, 137836090.
(10) Caffeoyl-CoA => Feruloyl-CoA. S-Adenosyl-L-methionine + Caffeoyl-CoA <=> S-Adenosyl-L-homocysteine + Feruloyl-CoA (R01942, EC 2.1.1.104). Catalysed by caffeoyl-CoA O-methyltransferase: 137806426, 137808289, 137808290, 137810104, 137812802, 137817142, 137838148.
(11) Feruloyl-CoA => Coniferyl aldehyde. Coniferyl aldehyde + CoA + NADP+ <=> Feruloyl-CoA + NADPH + H+ (R02193, EC 1.2.1.44). Catalysed by cinnamoyl-CoA reductase: 137818289, 137832288, 137832291, 137832308, 137834859, 137834860, 137834861, 137834862, 137834863, 137834864, 137834865, 137836078.
(12) Coniferyl aldehyde => Coniferyl alcohol. Coniferyl alcohol + NADP+ <=> Coniferyl aldehyde + NADPH + H+ (R02593, EC 1.1.1.195). Catalysed by cinnamyl-alcohol dehydrogenase: CAD9, 137816311, 137827691, 137832738; cinnamyl-alcohol dehydrogenase: 137811760, 137811761, 137832006.
(13) From the product of step 11: Coniferyl aldehyde => 5-Hydroxyconiferaldehyde. Coniferyl aldehyde + NADPH + H+ + Oxygen <=> 5-Hydroxyconiferaldehyde + NADP+ + H2O (R06572, EC 1.14.13.-). Catalysed by ferulate-5-hydroxylase: 137808437, FAH1 (137810998).
(14) 5-Hydroxyconiferaldehyde => Sinapoyl aldehyde. 5-Hydroxyconiferaldehyde + S-Adenosyl-L-methionine <=> Sinapoyl aldehyde + S-Adenosyl-L-homocysteine (R06576, EC 2.1.1.68). Catalysed by caffeic acid 3-O-methyltransferase / acetylserotonin O-methyltransferase / flavone 3'-O-methyltransferase: OMT1 (137820377), 137821888, 137822085, 137822086, 137822087, 137822088, 137822089, 137822090, 137822092, 137822093.
(15) Sinapoyl aldehyde => Sinapyl alcohol. Sinapyl alcohol + NADP+ <=> Sinapoyl aldehyde + NADPH + H+ (R03918, EC 1.1.1.195). Catalysed by cinnamyl-alcohol dehydrogenase: CAD9, 137816311, 137827691, 137832738; cinnamyl-alcohol dehydrogenase: 137811760, 137811761, 137832006.

[Further reactions]
trans-Cinnamate => Cinnamoyl-CoA. ATP + trans-Cinnamate + CoA <=> AMP + Diphosphate + Cinnamoyl-CoA (R02255, EC 6.2.1.12). Catalysed by 4-coumarate--CoA ligase: 137807343, 137807344, 4CL3, 137811190, 137811386, 137819554, 137820861, 137820862, ACOS5, 137835701, 137836109, 137837131.
Cinnamoyl-CoA => Cinnamaldehyde. Cinnamaldehyde + CoA + NADP+ <=> Cinnamoyl-CoA + NADPH + H+ (R02506, EC 1.2.1.44). Catalysed by cinnamoyl-CoA reductase: 137818289, 137832288, 137832291, 137832308, 137834859, 137834860, 137834861, 137834862, 137834863, 137834864, 137834865, 137836078.
Cinnamoyl-CoA => p-Coumaroyl-CoA. Cinnamoyl-CoA + [Reduced NADPH---hemoprotein reductase] + Oxygen <=> p-Coumaroyl-CoA + [Oxidized NADPH---hemoprotein reductase] + H2O (R08815, EC 1.14.14.91). Catalysed by trans-cinnamate 4-monooxygenase: 137823724, 137828645, C4H.
p-Coumaroyl-CoA => p-Coumaroyl quinic acid. p-Coumaroyl-CoA + Quinate <=> CoA + p-Coumaroyl quinic acid (R07432, EC 2.3.1.133). Catalysed by shikimate O-hydroxycinnamoyltransferase: 137805882, 137807242, 137810182, 137813929, 137813931, 137818308, 137831064, 137831202, 137831203, 137833052, 137835422, 137835423, 137836090.
p-Coumaroyl quinic acid => Chlorogenate. p-Coumaroyl quinic acid + [Reduced NADPH---hemoprotein reductase] + Oxygen <=> Chlorogenate + [Oxidized NADPH---hemoprotein reductase] + H2O (R04342, EC 1.14.14.96). Catalysed by 5-O-(4-coumaroyl)-D-quinate 3'-monooxygenase: CYP98A3.
Chlorogenate => Caffeoyl-CoA. Caffeoyl-CoA + Quinate <=> CoA + Chlorogenate (R01945, EC 2.3.1.133). Catalysed by shikimate O-hydroxycinnamoyltransferase: 137805882, 137807242, 137810182, 137813929, 137813931, 137818308, 137831064, 137831202, 137831203, 137833052, 137835422, 137835423, 137836090.
Caffeoyl-CoA => Caffeic aldehyde. Caffeic aldehyde + CoA + NADP+ <=> Caffeoyl-CoA + NADPH + H+ (R01941, EC 1.2.1.44). Catalysed by cinnamoyl-CoA reductase: 137818289, 137832288, 137832291, 137832308, 137834859, 137834860, 137834861, 137834862, 137834863, 137834864, 137834865, 137836078.
Caffeic aldehyde => Caffeyl alcohol. Caffeic aldehyde + NADPH + H+ <=> Caffeyl alcohol + NADP+ (R06571, EC 1.1.1.195). Catalysed by cinnamyl-alcohol dehydrogenase: CAD9, 137816311, 137827691, 137832738.
Caffeyl alcohol => Coniferyl alcohol. Caffeyl alcohol + S-Adenosyl-L-methionine <=> Coniferyl alcohol + S-Adenosyl-L-homocysteine (R06575, EC 2.1.1.68). Catalysed by caffeic acid 3-O-methyltransferase / acetylserotonin O-methyltransferase / flavone 3'-O-methyltransferase: OMT1, 137821888, 137822085, 137822086, 137822087, 137822088, 137822089, 137822090, 137822092, 137822093.
Coniferyl alcohol => Coniferin. UDP-glucose + Coniferyl alcohol <=> UDP + Coniferin (R02594, EC 2.4.1.111). Catalysed by coniferyl-alcohol glucosyltransferase: 137806192, 137810194, 137810842, 137819402.
Coniferyl alcohol <=> Guaiacyl lignin (R02596, EC 1.11.1.7). Catalysed by peroxidase: 137805795, 137805915, 137806029, 137806031, 137806514, PRXR1 (137806699), 137807035, 137807209, 137807314, 137808237, 137808421, 137808763, 137809601, 137809982, 137810051, 137810138, 137810723, 137810932, 137811221, 137811499, 137813406, 137813688, 137813806, 137813810, 137814146, 137814688, 137815445, PER64 (137816309), 137816381, 137816685, 137818644, 137819555, 137819627, 137819630, 137820742, 137821257, 137821388, 137821961, 137822920, 137823030, 137823156, 137824293, 137825802, 137825803, 137826497, 137826509, 137826510, 137826511, 137826648, 137828012, 137828222, 137828283, 137828485, 137828879, 137828970, 137829658, 137830177, 137830652, 137830653, 137831228, 137831541, 137831542, 137831543, 137831544, 137832039, 137832040, 137832042, 137832043, 137832044, 137832046, 137832048, 137832798, 137832805, 137832819, 137833194, 137833541, 137834959, 137835078, 137835385, 137835533, 137835811, 137836234, 137836408, 137836813, 137837696, 137837771; peroxiredoxin 6: PER1 (137811691).
Coniferyl alcohol => 5-Hydroxyconiferyl alcohol. Coniferyl alcohol + NADPH + H+ + Oxygen <=> 5-Hydroxyconiferyl alcohol + NADP+ + H2O (R06573, EC 1.14.13.-). Catalysed by ferulate-5-hydroxylase: 137808437, FAH1.
5-Hydroxyconiferyl alcohol => Sinapyl alcohol. 5-Hydroxyconiferyl alcohol + S-Adenosyl-L-methionine <=> Sinapyl alcohol + S-Adenosyl-L-homocysteine (R06577, EC 2.1.1.68). Catalysed by caffeic acid 3-O-methyltransferase / acetylserotonin O-methyltransferase / flavone 3'-O-methyltransferase: OMT1, 137821888, 137822085, 137822086, 137822087, 137822088, 137822089, 137822090, 137822092, 137822093.
Sinapyl alcohol => Syringin. UDP-glucose + Sinapyl alcohol <=> UDP + Syringin (R03605, EC 2.4.1.111). Catalysed by coniferyl-alcohol glucosyltransferase: 137806192, 137810194, 137810842, 137819402.
Sinapyl alcohol <=> Syringyl lignin (R03919, EC 1.11.1.7). Catalysed by peroxidase: 137805795, 137805915, 137806029, 137806031, 137806514, PRXR1, 137807035, 137807209, 137807314, 137808237, 137808421, 137808763, 137809601, 137809982, 137810051, 137810138, 137810723, 137810932, 137811221, 137811499, 137813406, 137813688, 137813806, 137813810, 137814146, 137814688, 137815445, PER64, 137816381, 137816685, 137818644, 137819555, 137819627, 137819630, 137820742, 137821257, 137821388, 137821961, 137822920, 137823030, 137823156, 137824293, 137825802, 137825803, 137826497, 137826509, 137826510, 137826511, 137826648, 137828012, 137828222, 137828283, 137828485, 137828879, 137828970, 137829658, 137830177, 137830652, 137830653, 137831228, 137831541, 137831542, 137831543, 137831544, 137832039, 137832040, 137832042, 137832043, 137832044, 137832046, 137832048, 137832798, 137832805, 137832819, 137833194, 137833541, 137834959, 137835078, 137835385, 137835533, 137835811, 137836234, 137836408, 137836813, 137837696, 137837771; peroxiredoxin 6: PER1.
5-Hydroxyconiferyl alcohol <=> 5-Hydroxy-guaiacyl lignin (R07443, EC 1.11.1.7). Catalysed by peroxidase: 137805795, 137805915, 137806029, 137806031, 137806514, PRXR1, 137807035, 137807209, 137807314, 137808237, 137808421, 137808763, 137809601, 137809982, 137810051, 137810138, 137810723, 137810932, 137811221, 137811499, 137813406, 137813688, 137813806, 137813810, 137814146, 137814688, 137815445, PER64, 137816381, 137816685, 137818644, 137819555, 137819627, 137819630, 137820742, 137821257, 137821388, 137821961, 137822920, 137823030, 137823156, 137824293, 137825802, 137825803, 137826497, 137826509, 137826510, 137826511, 137826648, 137828012, 137828222, 137828283, 137828485, 137828879, 137828970, 137829658, 137830177, 137830652, 137830653, 137831228, 137831541, 137831542, 137831543, 137831544, 137832039, 137832040, 137832042, 137832043, 137832044, 137832046, 137832048, 137832798, 137832805, 137832819, 137833194, 137833541, 137834959, 137835078, 137835385, 137835533, 137835811, 137836234, 137836408, 137836813, 137837696, 137837771; peroxiredoxin 6: PER1.
Caffeic aldehyde => Coniferyl aldehyde. Caffeic aldehyde + S-Adenosyl-L-methionine <=> Coniferyl aldehyde + S-Adenosyl-L-homocysteine (R06574, EC 2.1.1.68). Catalysed by caffeic acid 3-O-methyltransferase / acetylserotonin O-methyltransferase / flavone 3'-O-methyltransferase: OMT1, 137821888, 137822085, 137822086, 137822087, 137822088, 137822089, 137822090, 137822092, 137822093.
Coniferyl aldehyde => Ferulate. Coniferyl aldehyde + H2O + NAD+ <=> Ferulate + NADH + H+ (R05700, EC 1.2.1.68). Catalysed by coniferyl-aldehyde dehydrogenase: 137812883, 137812884, 137838064, 137838066.
Ferulate => Feruloyl-CoA. ATP + Ferulate + CoA <=> AMP + Diphosphate + Feruloyl-CoA (R02194, EC 6.2.1.12). Catalysed by 4-coumarate--CoA ligase: 137807343, 137807344, 4CL3, 137811190, 137811386, 137819554, 137820861, 137820862, ACOS5, 137835701, 137836109, 137837131.
5-Hydroxyferuloyl-CoA => 5-Hydroxyconiferaldehyde. 5-Hydroxyferuloyl-CoA + NADPH + H+ <=> 5-Hydroxyconiferaldehyde + CoA + NADP+ (R06569, EC 1.2.1.44). Catalysed by cinnamoyl-CoA reductase: 137818289, 137832288, 137832291, 137832308, 137834859, 137834860, 137834861, 137834862, 137834863, 137834864, 137834865, 137836078.
5-Hydroxyconiferaldehyde => 5-Hydroxyconiferyl alcohol. 5-Hydroxyconiferaldehyde + NADPH + H+ <=> 5-Hydroxyconiferyl alcohol + NADP+ (R06570, EC 1.1.1.195). Catalysed by cinnamyl-alcohol dehydrogenase: CAD9, 137816311, 137827691, 137832738; cinnamyl-alcohol dehydrogenase: 137811760, 137811761, 137832006.
5-Hydroxyferuloyl-CoA => Sinapoyl-CoA. 5-Hydroxyferuloyl-CoA + S-Adenosyl-L-methionine <=> Sinapoyl-CoA + S-Adenosyl-L-homocysteine (R06578, EC 2.1.1.104). Catalysed by caffeoyl-CoA O-methyltransferase: 137806426, 137808289, 137808290, 137810104, 137812802, 137817142, 137838148.
Sinapoyl-CoA => Sinapoyl aldehyde. Sinapoyl aldehyde + CoA + NADP+ <=> Sinapoyl-CoA + NADPH + H+ (R02220, EC 1.2.1.44). Catalysed by cinnamoyl-CoA reductase: 137818289, 137832288, 137832291, 137832308, 137834859, 137834860, 137834861, 137834862, 137834863, 137834864, 137834865, 137836078.
Sinapoyl aldehyde => Sinapate. Sinapoyl aldehyde + NAD+ + H2O <=> Sinapate + NADH + H+ (R07441, EC 1.2.1.68). Catalysed by coniferyl-aldehyde dehydrogenase: 137812883, 137812884, 137838064, 137838066.
Sinapate => Sinapoyl-CoA. ATP + Sinapate + CoA <=> AMP + Diphosphate + Sinapoyl-CoA (R02221, EC 6.2.1.12). Catalysed by 4-coumarate--CoA ligase: 137807343, 137807344, 4CL3, 137811190, 137811386, 137819554, 137820861, 137820862, ACOS5, 137835701, 137836109, 137837131.
Sinapoyl aldehyde => Sinapate. Sinapoyl aldehyde + NADP+ + H2O <=> Sinapate + NADPH + H+ (R07442, EC 1.2.1.68). Catalysed by coniferyl-aldehyde dehydrogenase: 137812883, 137812884, 137838064, 137838066.
Ferulate => 5-Hydroxyferulic acid. Ferulate + NADPH + H+ + Oxygen <=> 5-Hydroxyferulic acid + NADP+ + H2O (R07440, EC 1.14.13.-). Catalysed by ferulate-5-hydroxylase: 137808437, FAH1.
5-Hydroxyferulic acid => Sinapate. S-Adenosyl-L-methionine + 5-Hydroxyferulic acid <=> S-Adenosyl-L-homocysteine + Sinapate (R02379, EC 2.1.1.68). Catalysed by caffeic acid 3-O-methyltransferase / acetylserotonin O-methyltransferase / flavone 3'-O-methyltransferase: OMT1, 137821888, 137822085, 137822086, 137822087, 137822088, 137822089, 137822090, 137822092, 137822093.
5-Hydroxyferulic acid => 5-Hydroxyferuloyl-CoA. 5-Hydroxyferulic acid + CoA + ATP <=> 5-Hydroxyferuloyl-CoA + AMP + Diphosphate (R06583, EC 6.2.1.12). Catalysed by 4-coumarate--CoA ligase: 137807343, 137807344, 4CL3, 137811190, 137811386, 137819554, 137820861, 137820862, ACOS5, 137835701, 137836109, 137837131.
Coniferyl aldehyde => Ferulate. Coniferyl aldehyde + H2O + NADP+ <=> Ferulate + NADPH + H+ (R05701, EC 1.2.1.68). Catalysed by coniferyl-aldehyde dehydrogenase: 137812883, 137812884, 137838064, 137838066.
Caffeate => Caffeoyl-CoA. ATP + Caffeate + CoA <=> AMP + Diphosphate + Caffeoyl-CoA (R01943, EC 6.2.1.12). Catalysed by 4-coumarate--CoA ligase: 137807343, 137807344, 4CL3, 137811190, 137811386, 137819554, 137820861, 137820862, ACOS5, 137835701, 137836109, 137837131.
Caffeate => Ferulate. S-Adenosyl-L-methionine + Caffeate <=> S-Adenosyl-L-homocysteine + Ferulate (R03366, EC 2.1.1.68). Catalysed by caffeic acid 3-O-methyltransferase / acetylserotonin O-methyltransferase / flavone 3'-O-methyltransferase: OMT1, 137821888, 137822085, 137822086, 137822087, 137822088, 137822089, 137822090, 137822092, 137822093.
4-Coumaryl alcohol => 4-Hydroxycinnamyl alcohol 4-D-glucoside. UDP-glucose + 4-Coumaryl alcohol <=> UDP + 4-Hydroxycinnamyl alcohol 4-D-glucoside (R04005, EC 2.4.1.111). Catalysed by coniferyl-alcohol glucosyltransferase: 137806192, 137810194, 137810842, 137819402.
4-Coumaryl alcohol <=> p-Hydroxyphenyl lignin (R04007, EC 1.11.1.7). Catalysed by peroxidase: 137805795, 137805915, 137806029, 137806031, 137806514, PRXR1, 137807035, 137807209, 137807314, 137808237, 137808421, 137808763, 137809601, 137809982, 137810051, 137810138, 137810723, 137810932, 137811221, 137811499, 137813406, 137813688, 137813806, 137813810, 137814146, 137814688, 137815445, PER64, 137816381, 137816685, 137818644, 137819555, 137819627, 137819630, 137820742, 137821257, 137821388, 137821961, 137822920, 137823030, 137823156, 137824293, 137825802, 137825803, 137826497, 137826509, 137826510, 137826511, 137826648, 137828012, 137828222, 137828283, 137828485, 137828879, 137828970, 137829658, 137830177, 137830652, 137830653, 137831228, 137831541, 137831542, 137831543, 137831544, 137832039, 137832040, 137832042, 137832043, 137832044, 137832046, 137832048, 137832798, 137832805, 137832819, 137833194, 137833541, 137834959, 137835078, 137835385, 137835533, 137835811, 137836234, 137836408, 137836813, 137837696, 137837771; peroxiredoxin 6: PER1.
5-O-Caffeoylshikimic acid => Caffeate. 5-O-Caffeoylshikimic acid + H2O <=> Caffeate + Shikimate (R10701, EC 3.1.1.-). Catalysed by caffeoylshikimate esterase: 137806280, LYSOPL2 (137807271), 137814746, 137827875, 137828471, 137829286, 137837218, 137838014.

[Compounds on the reference map, across all species]
L-Phenylalanine; L-Tyrosine; p-Coumaroyl-CoA; Spermidine; Caffeoyl-CoA; Feruloyl-CoA; Sinapoyl-CoA; trans-Cinnamate; Sinapate; Cinnamoyl-CoA; Coniferyl alcohol; Coniferin; 4-Coumarate; Chlorogenate; Cinnamaldehyde; Sinapine; 1-O-Sinapoyl-beta-D-glucose; Caffeate; Ferulate; Syringin; Sinapyl alcohol; 4-Coumaryl alcohol; Coniferyl aldehyde; Sinapoyl malate; 4-Coumaroylshikimate; 3-(2-Carboxyethenyl)-cis,cis-muconate; 4-Hydroxycinnamyl aldehyde; Sinapoyl aldehyde; 5-Hydroxyferulic acid; 4-Hydroxystyrene; 4-Hydroxycinnamyl alcohol 4-D-glucoside; 4-Vinylcatechol; Anethole; 5-O-Caffeoylshikimic acid; Estragole; Eugenol; Methyleugenol; Isoeugenol; Methylisoeugenol; Caffeic aldehyde; 5-Hydroxyferuloyl-CoA; 5-Hydroxyconiferaldehyde; 5-Hydroxyconiferyl alcohol; Caffeyl alcohol; p-Coumaroyl quinic acid; p-Hydroxyphenyl lignin; Guaiacyl lignin; Syringyl lignin; 5-Hydroxy-guaiacyl lignin; Chavicol; N1,N5,N10-Tricoumaroyl spermidine; N1,N5,N10-Tricaffeoyl spermidine; N1,N5,N10-Triferuloyl spermidine; N1,N5,N10-Tri(hydroxyferuloyl) spermidine; N1,N5-Di(hydroxyferuloyl)-N10-sinapoyl spermidine; Coniferyl acetate; Isochavicol; Coumaryl acetate

[Modules complete in this genome]
Flavanone biosynthesis, phenylalanine => naringenin (M00137)
Monolignol biosynthesis, phenylalanine/tyrosine => monolignol (M00039)

[Related pathways]
Ubiquinone and other terpenoid-quinone biosynthesis; Phenylalanine, tyrosine and tryptophan biosynthesis; Flavonoid biosynthesis; Stilbenoid, diarylheptanoid and gingerol biosynthesis
